Valine, leucine, and isoleucine metabolism in Serratia fonticola RB 25
Subsystem of AGORA2 Serratia fonticola RB 25, a genome-scale metabolic model of Serratia fonticola RB 25, version 2.01. It holds 30 reactions and 32 genes.

reaction | equation | compartment | EC | gene rule | PMID
23DHMPO: (R)-2,3-Dihydroxy-3-methylpentanoate:NADP+ oxidoreductase | (R)-2,3-Dihydroxy-3-methylpentanoate + NADP+ ⇌ (R)-3-Hydroxy-3-methyl-2-oxopentanoate + H+ + NADPH | cytosol | 1.1.1.86 | g.214943.CDS.2409 or g.214943.CDS.2409 | -
2AHBUTI: (S)-2-Aceto-2-hydroxybutanoate isomerase | (S)-2-Aceto-2-hydroxybutanoate ⇌ (R)-3-Hydroxy-3-methyl-2-oxopentanoate | cytosol | 1.1.1.86, 5.4.99.3 | g.214943.CDS.2409 or g.214943.CDS.2409 | -
ACOADH2: acyl-CoA dehydrogenase (Isobutiryl-CoA) | 2 isobutyryl-CoA(4-) + O2 → 2 2-Methylprop-2-enoyl-CoA + 2 H2O | cytosol | 1.3.8.1 | g.214943.CDS.3065 | -
DHAD1: dihydroxy-acid dehydratase (2,3-dihydroxy-3-methylbutanoate) | (R)-2,3-Dihydroxy-3-methylbutanoate → 3-methyl-2-oxobutanoate + H2O | cytosol | 4.2.1.9 | g.214943.CDS.2822 | -
3MOBS: 3-methyl-2-oxobutanoate synthase | 3-Carboxy-3-hydroxy-4-methylpentanoate + CoA + H+ ⇌ 3-methyl-2-oxobutanoate + Acetyl-CoA + H2O | cytosol | 2.3.3.13, 4.1.3.12 | g.214943.CDS.3378 | -
VALTA: Valine Transaminase | 2-Oxoglutarate + L-valine ⇌ 3-methyl-2-oxobutanoate + L-glutamate | cytosol | 2.6.1.42, 2.6.1.6 | g.214943.CDS.4013 or g.214943.CDS.893 or g.214943.CDS.2424 | -
VPAMTr: Valine-pyruvate aminotransferase, reversible | Pyruvate + L-valine ⇌ 3-methyl-2-oxobutanoate + L-alanine | cytosol | 2.6.1.66 | g.214943.CDS.2105 | -
ILETA: Isoleucine Transaminase | 2-Oxoglutarate + L-isoleucine ⇌ 3-methyl-2-oxopentanoate + L-glutamate | cytosol | 2.6.1.42 | g.214943.CDS.4013 or g.214943.CDS.893 or g.214943.CDS.2424 | -
OIVD3: 2-oxoisovalerate dehydrogenase (acylating; 3-methyl-2-oxopentanoate) | 3-methyl-2-oxopentanoate + CoA + NAD+ → 2-methylbutanoyl-CoA(4-) + CO2 + NADH | cytosol | 1.2.1.25 | - | -
ACOAD20: (S)-2-methylbutanoyl-CoA:oxygen 2,3-oxidoreductase | 2 2-methylbutanoyl-CoA(4-) + O2 → 2 2-methylcrotonoyl-CoA(4-) + 2 H2O | cytosol | 1.3.8.1 | g.214943.CDS.3065 | -
LEUTA: Leucine Transaminase | 2-Oxoglutarate + L-leucine ⇌ 4-methyl-2-oxopentanoate + L-glutamate | cytosol | 2.6.1.42, 2.6.1.6, 2.6.1.67 | g.214943.CDS.2424 or g.214943.CDS.893 or g.214943.CDS.4013 | -
OIVD1r: 2-oxoisovalerate dehydrogenase (acylating; 4-methyl-2-oxopentaoate) | 4-methyl-2-oxopentanoate + CoA + NAD+ ⇌ CO2 + Isovaleryl-CoA + NADH | cytosol | 1.2.1.25 | - | -
DHAD2: Dihydroxy-acid dehydratase (2,3-dihydroxy-3-methylpentanoate) | (R)-2,3-Dihydroxy-3-methylpentanoate → 3-methyl-2-oxopentanoate + H2O | cytosol | 4.2.1.9 | g.214943.CDS.2822 | -
HIBD: 3 hydroxyisobutyrate dehydrogenase | 3-hydroxy-2-methylpropanoate + NAD+ → 2-methyl-3-oxopropanoate + H+ + NADH | cytosol | 1.1.1.31 | g.214943.CDS.2653 or g.214943.CDS.312 or g.214943.CDS.3709 | -
MMSAD1: methylmalonate-semialdehyde dehydrogenase | 2-methyl-3-oxopropanoate + CoA + NAD+ → CO2 + NADH + Propanoyl-CoA | cytosol | 1.2.1.27 | g.214943.CDS.2235 | -
IPMDr: 3-isopropylmalate dehydrogenase (EC 1.1.1.85) | 3-Carboxy-2-hydroxy-4-methylpentanoate + NAD+ ⇌ 3-Carboxy-4-methyl-2-oxopentanoate + H+ + NADH | cytosol | 1.1.1.85 | g.214943.CDS.3535 or g.214943.CDS.3535 | -
OMCDC: 2-Oxo-4-methyl-3-carboxypentanoate decarboxylation | 3-Carboxy-4-methyl-2-oxopentanoate + H+ → 4-methyl-2-oxopentanoate + CO2 | cytosol | 1.1.1.85 | g.214943.CDS.3535 | -
IPPMIa: 3-isopropylmalate dehydratase | 3-Carboxy-2-hydroxy-4-methylpentanoate ⇌ 2-Isopropylmaleate + H2O | cytosol | 4.2.1.33 | g.214943.CDS.3295 or g.214943.CDS.3682 or (g.214943.CDS.3295 and g.214943.CDS.3682) | -
IPPMIb: 2-isopropylmalate hydratase | 2-Isopropylmaleate + H2O ⇌ 3-Carboxy-3-hydroxy-4-methylpentanoate | cytosol | 4.2.1.33 | g.214943.CDS.3295 or g.214943.CDS.3682 or (g.214943.CDS.3295 and g.214943.CDS.3682) | -
KARA1: ketol-acid reductoisomerase (2,3-dihydroxy-3-methylbutanoate) | (R)-2,3-Dihydroxy-3-methylbutanoate + NADP+ ⇌ (S)-2-Acetolactate + H+ + NADPH | cytosol | 1.1.1.86 | g.214943.CDS.2409 or g.214943.CDS.2409 | -
ACLS_b: 2-Acetolactate pyruvate-lyase (carboxylating) | (S)-2-Acetolactate + Thiamine diphosphate ⇌ Hydroxy ethyl Thiamin diphosphate + Pyruvate | cytosol | 2.2.1.6 | (g.214943.CDS.2038 or g.214943.CDS.3493 or g.214943.CDS.3829) and (g.214943.CDS.3926 or g.214943.CDS.3991 or g.214943.CDS.2199) | -
ACHBPL: (S)-2-Aceto-2-hydroxybutanoate pyruvate-lyase (carboxylating) | 2-Oxobutanoate + Hydroxy ethyl Thiamin diphosphate ⇌ (S)-2-Aceto-2-hydroxybutanoate + Thiamine diphosphate | cytosol | 2.2.1.6 | (g.214943.CDS.3829 or g.214943.CDS.2038 or g.214943.CDS.3493) and (g.214943.CDS.3926 or g.214943.CDS.3991 or g.214943.CDS.2199) | -
ACLS_a: pyruvatethiamin diphosphate acetaldehydetransferase | H+ + Pyruvate + Thiamine diphosphate → CO2 + Hydroxy ethyl Thiamin diphosphate | cytosol | 2.2.1.6 | g.214943.CDS.437 or ((g.214943.CDS.3493 or g.214943.CDS.2038 or g.214943.CDS.3829) and (g.214943.CDS.3926 or g.214943.CDS.3991 or g.214943.CDS.2199)) or g.214943.CDS.1510 or g.214943.CDS.437 | -
LPAMS: Lipoamide synthase | S-Acetyldihydrolipoamide + Thiamine diphosphate → Hydroxy ethyl Thiamin diphosphate + lipoamide | cytosol | 1.2.4.1 | g.214943.CDS.1510 | -
ALACI: (S)-2-Acetolactate isomerase | (S)-2-Acetolactate ⇌ 2-Oxo-3-hydroxyisovalerate | cytosol | 5.4.99.3, 1.1.1.86 | g.214943.CDS.2409 | -
KARA3: ketol-acid reductoisomerase (2,3-dihydroxy-3-methylbutanoate) | (R)-2,3-Dihydroxy-3-methylbutanoate + NADP+ ⇌ 2-Oxo-3-hydroxyisovalerate + H+ + NADPH | cytosol | 1.1.1.86 | g.214943.CDS.2409 or g.214943.CDS.2409 | -
MACCOAT: 2-Methylacetyl-CoA thiolase | 2-methylacetoacetyl-CoA(4-) + CoA → Acetyl-CoA + Propanoyl-CoA | cytosol | 2.3.1.16 | g.214943.CDS.3630 or g.214943.CDS.595 or g.214943.CDS.3066 or g.214943.CDS.2523 or g.214943.CDS.480 or g.214943.CDS.3089 | -
MMCD: Methylmalonyl Coenzyme A Decarboxylase | H+ + (S)-methylmalonyl-CoA(5-) → CO2 + Propanoyl-CoA | cytosol | 4.1.1.9 | g.214943.CDS.4885 | -
MMSAD3: methylmalonate-semialdehyde dehydrogenase (malonic semialdehyde) | CoA + 3-oxopropanoate + NAD+ → Acetyl-CoA + CO2 + NADH | cytosol | 1.2.1.27 | g.214943.CDS.2235 | -
OCOAT1: 3-oxoacid CoA-transferase (Succinyl-CoA: acetoacetate) | Acetoacetate + Succinyl-CoA → Acetoacetyl-CoA + Succinate | cytosol | 2.8.3.5 | g.214943.CDS.3579 or g.214943.CDS.3479 | -

Genes: g.214943.CDS.2409, g.214943.CDS.3378, g.214943.CDS.3829, g.214943.CDS.2038, g.214943.CDS.3493, g.214943.CDS.3926, g.214943.CDS.3991, g.214943.CDS.2199, g.214943.CDS.437, g.214943.CDS.1510, g.214943.CDS.3065, g.214943.CDS.2822, g.214943.CDS.2653, g.214943.CDS.312, g.214943.CDS.3709, g.214943.CDS.4013, g.214943.CDS.893, g.214943.CDS.2424, g.214943.CDS.3535, g.214943.CDS.3295, g.214943.CDS.3682, g.214943.CDS.3630, g.214943.CDS.595, g.214943.CDS.3066, g.214943.CDS.2523, g.214943.CDS.480, g.214943.CDS.3089, g.214943.CDS.4885, g.214943.CDS.2235, g.214943.CDS.3579, g.214943.CDS.3479, g.214943.CDS.2105